Pathway: Phenylalanine metabolism - Leptospira biflexa serovar Patoc Patoc 1 (Paris)
KEGG pathway lbi00360
Organism: Leptospira biflexa serovar Patoc Patoc 1 (Paris) (Prokaryotes > Bacteria > Spirochaetota > Leptospira)
The steps and any description are KEGG's general ones. This genome's genes are matched to them by orthology.
Class: Metabolism > Amino acid metabolism

## Reactions
  trans-Cinnamate => cis-3-(3-Carboxyethenyl)-3,5-cyclohexadiene-1,2-diol. trans-Cinnamate + Oxygen + NADH + H+ <=> cis-3-(3-Carboxyethenyl)-3,5-cyclohexadiene-1,2-diol + NAD+ (R06783, EC 1.14.12.19). Catalysed by 3-phenylpropionate/trans-cinnamate dioxygenase ferredoxin component: LEPBI_I1918.
  Phenylpropanoate => cis-3-(Carboxy-ethyl)-3,5-cyclo-hexadiene-1,2-diol. Phenylpropanoate + Oxygen + NADH + H+ <=> cis-3-(Carboxy-ethyl)-3,5-cyclo-hexadiene-1,2-diol + NAD+ (R06782, EC 1.14.12.19). Catalysed by 3-phenylpropionate/trans-cinnamate dioxygenase ferredoxin component: LEPBI_I1918.
  Phenylpyruvate <=> L-Phenylalanine. L-Phenylalanine + 2-Oxoglutarate <=> Phenylpyruvate + L-Glutamate (R00694, EC 2.6.1.1, 2.6.1.9). Catalysed by aspartate aminotransferase: aatA (LEPBI_I2543); histidinol-phosphate aminotransferase: hisC (LEPBI_I1846).
  L-Phenylalanine => 2-Phenylacetamide. L-Phenylalanine + Oxygen <=> 2-Phenylacetamide + CO2 (R00698, EC 1.11.1.21). Catalysed by catalase-peroxidase: katG (LEPBI_I2495).
